AALP_AA7G165100 targets
Arabis alpina, PlantRegMap

Method: promoter motif matches that lie in conserved elements or pass the FunTFBS conservation filter

Targets with a functional binding site (FunTFBS) (268):
AALP_AA1G007300, AALP_AA1G009000, AALP_AA1G040900, AALP_AA1G062800, AALP_AA1G063200, AALP_AA1G064500, AALP_AA1G067000, AALP_AA1G084500, AALP_AA1G103300, AALP_AA1G127200, AALP_AA1G142300, AALP_AA1G151700, AALP_AA1G154200, AALP_AA1G185400, AALP_AA1G205900, AALP_AA1G210800, AALP_AA1G223400, AALP_AA1G227200, AALP_AA1G234700, AALP_AA1G238600, AALP_AA1G253600, AALP_AA1G287300, AALP_AA1G313800, AALP_AA1G320600, AALP_AA1G334300,
AALP_AA1G335300, AALP_AA1G338300, AALP_AA1G350000, AALP_AA2G000400, AALP_AA2G032100, AALP_AA2G053600, AALP_AA2G055300, AALP_AA2G115800, AALP_AA2G129400, AALP_AA2G131100, AALP_AA2G154300, AALP_AA2G162200, AALP_AA2G174000, AALP_AA2G185300, AALP_AA2G185700, AALP_AA2G211600, AALP_AA2G224500, AALP_AA2G226300, AALP_AA2G230800, AALP_AA2G231000, AALP_AA2G232900, AALP_AA2G235200, AALP_AA2G247700, AALP_AA2G261100, AALP_AA3G004000,
AALP_AA3G011100, AALP_AA3G019400, AALP_AA3G027500, AALP_AA3G037400, AALP_AA3G049500, AALP_AA3G051300, AALP_AA3G074600, AALP_AA3G091100, AALP_AA3G102700, AALP_AA3G103400, AALP_AA3G103500, AALP_AA3G114500, AALP_AA3G117400, AALP_AA3G119400, AALP_AA3G119700, AALP_AA3G121600, AALP_AA3G121700, AALP_AA3G151500, AALP_AA3G154900, AALP_AA3G155700, AALP_AA3G164100, AALP_AA3G172600, AALP_AA3G177300, AALP_AA3G199600, AALP_AA3G201700,
AALP_AA3G204800, AALP_AA3G209600, AALP_AA3G221300, AALP_AA3G224600, AALP_AA3G225100, AALP_AA3G241100, AALP_AA3G252300, AALP_AA3G252500, AALP_AA3G257000, AALP_AA3G276400, AALP_AA3G279400, AALP_AA3G284600, AALP_AA3G295700, AALP_AA3G326500, AALP_AA3G326600, AALP_AA3G326900, AALP_AA3G347000, AALP_AA3G360500, AALP_AA3G374200, AALP_AA4G021500, AALP_AA4G028100, AALP_AA4G034600, AALP_AA4G086600, AALP_AA4G089600, AALP_AA4G101800,
AALP_AA4G113900, AALP_AA4G122900, AALP_AA4G127400, AALP_AA4G127500, AALP_AA4G135000, AALP_AA4G150400, AALP_AA4G151400, AALP_AA4G153800, AALP_AA4G157900, AALP_AA4G159300, AALP_AA4G159400, AALP_AA4G168200, AALP_AA4G168300, AALP_AA4G174400, AALP_AA4G193600, AALP_AA4G193700, AALP_AA4G215500, AALP_AA4G218600, AALP_AA4G220300, AALP_AA4G235100, AALP_AA4G235200, AALP_AA4G236300, AALP_AA4G246800, AALP_AA4G248700, AALP_AA4G248800,
AALP_AA4G257600, AALP_AA4G262300, AALP_AA4G267900, AALP_AA5G027400, AALP_AA5G037000, AALP_AA5G059400, AALP_AA5G061600, AALP_AA5G079100, AALP_AA5G079800, AALP_AA5G104700, AALP_AA5G106500, AALP_AA5G159900, AALP_AA5G166300, AALP_AA5G174900, AALP_AA5G186400, AALP_AA5G187700, AALP_AA5G196800, AALP_AA5G198500, AALP_AA5G235400, AALP_AA5G250700, AALP_AA5G250900, AALP_AA5G256100, AALP_AA5G259800, AALP_AA5G261400, AALP_AA5G262000,
AALP_AA5G265300, AALP_AA5G280300, AALP_AA5G283300, AALP_AA5G286200, AALP_AA5G286300, AALP_AA6G000400, AALP_AA6G000500, AALP_AA6G009200, AALP_AA6G014200, AALP_AA6G026400, AALP_AA6G086100, AALP_AA6G094500, AALP_AA6G106000, AALP_AA6G136000, AALP_AA6G148100, AALP_AA6G168200, AALP_AA6G175800, AALP_AA6G198100, AALP_AA6G204400, AALP_AA6G204500, AALP_AA6G214700, AALP_AA6G216200, AALP_AA6G223800, AALP_AA6G238000, AALP_AA6G258200,
AALP_AA6G268900, AALP_AA6G283800, AALP_AA6G283900, AALP_AA6G286300, AALP_AA6G315600, AALP_AA6G315700, AALP_AA6G332800, AALP_AA6G334800, AALP_AA6G349500, AALP_AA6G349600, AALP_AA7G005700, AALP_AA7G062500, AALP_AA7G079200, AALP_AA7G084000, AALP_AA7G087000, AALP_AA7G094500, AALP_AA7G102400, AALP_AA7G123100, AALP_AA7G131600, AALP_AA7G150100, AALP_AA7G163200, AALP_AA7G169000, AALP_AA7G184500, AALP_AA7G185300, AALP_AA7G245600,
AALP_AA7G251800, AALP_AA7G257600, AALP_AA7G273100, AALP_AA7G276700, AALP_AA8G006300, AALP_AA8G015400, AALP_AA8G021400, AALP_AA8G021500, AALP_AA8G022200, AALP_AA8G033900, AALP_AA8G034000, AALP_AA8G039900, AALP_AA8G042200, AALP_AA8G042300, AALP_AA8G049600, AALP_AA8G052400, AALP_AA8G058700, AALP_AA8G069900, AALP_AA8G074200, AALP_AA8G076100, AALP_AA8G076200, AALP_AA8G083600, AALP_AA8G084600, AALP_AA8G089500, AALP_AA8G150200,
AALP_AA8G161100, AALP_AA8G165800, AALP_AA8G165900, AALP_AA8G167100, AALP_AA8G170200, AALP_AA8G248300, AALP_AA8G254200, AALP_AA8G260800, AALP_AA8G261500, AALP_AA8G263100, AALP_AA8G293100, AALP_AA8G308000, AALP_AA8G332600, AALP_AA8G333500, AALP_AA8G340300, AALP_AA8G348600, AALP_AA8G364500, AALP_AA8G365500, AALP_AA8G370300, AALP_AA8G374800, AALP_AA8G374900, AALP_AA8G377800, AALP_AA8G384500, AALP_AA8G405100, AALP_AA8G445600,
AALP_AA8G449900, AALP_AA8G450000, AALP_AA8G464600, AALP_AA8G466600, AALP_AA8G467800, AALP_AA8G468100, AALP_AA8G502300, AALP_AA8G503100, AALP_AA8G508200, AALP_AA8G515900, AALP_AAs40498U000400, AALP_AAs58574U000500, AALP_AAs59973U000200, AALP_AAs61778U000200, AALP_AAs64694U000400, AALP_AAs72355U000200, AALP_AAs72355U000300, THI1

Targets with a motif in a conserved element (292):
AALP_AA4G195600, AALP_AA4G249500, AALP_AA1G321200, AALP_AA1G199400, AALP_AA1G338100, AALP_AA5G244200, AALP_AA4G033200, AALP_AA3G209100, AALP_AA8G355400, AALP_AA3G050400, AALP_AA8G347200, AALP_AA8G261200, AALP_AA2G002300, AALP_AA2G084800, AALP_AA3G181200, AALP_AA6G031800, AALP_AA6G241800, AALP_AA1G186700, AALP_AA6G342800, AALP_AA4G216100, AALP_AA1G029900, AALP_AA4G050700, AALP_AA3G127600, AALP_AA8G002800, AALP_AA2G229100,
AALP_AA8G460200, AALP_AA8G183100, AALP_AA8G127600, AALP_AA2G212200, AALP_AA8G388200, AALP_AA1G237000, AALP_AA3G026000, AALP_AA6G191900, AALP_AA5G109200, AALP_AAs42893U000400, AALP_AA7G129900, AALP_AA3G013800, AALP_AA3G315300, AALP_AA8G318700, AALP_AAs74908U000100, AALP_AA4G081600, AALP_AA5G161000, AALP_AA4G109600, AALP_AA8G032000, AALP_AA8G408100, AALP_AA2G212300, AALP_AA3G241700, AALP_AA8G005000, MLO, AALP_AA8G502100,
AALP_AA3G006400, AALP_AA7G232800, AALP_AA7G278600, AALP_AA6G125700, AALP_AA1G076600, AALP_AA7G277100, AALP_AA1G308800, AALP_AA7G166500, AALP_AA4G058200, AALP_AA8G510700, AALP_AA4G178400, AALP_AA7G243400, AALP_AA1G349900, AALP_AA8G314600, AALP_AA7G165800, AALP_AA1G293200, AALP_AA8G011300, AALP_AA4G089800, AALP_AA8G261300, AALP_AA2G235000, AALP_AA5G086600, AALP_AA3G182100, AALP_AA3G192900, AALP_AA1G035100, AALP_AA1G270200,
AALP_AA7G228200, AALP_AA4G220800, AALP_AA1G211700, AALP_AA3G162900, AALP_AA8G358800, AALP_AA3G070500, AALP_AA1G052400, AALP_AA2G097600, AALP_AA2G073900, AALP_AA1G308700, AALP_AA1G088200, AALP_AA3G018000, AALP_AA1G070100, AALP_AA5G070400, AALP_AA3G075700, AALP_AA6G049300, AALP_AA5G232000, AALP_AA5G246100, AALP_AA8G288400, AALP_AA5G265100, AALP_AAs66918U000500, AALP_AA8G177500, AALP_AA8G320200, AALP_AA5G009300, AALP_AA3G181300,
AALP_AA7G227800, AALP_AA5G108100, AALP_AA7G150700, AALP_AA1G286300, AALP_AA1G150800, AALP_AA5G140000, AALP_AA4G268000, AALP_AA1G105600, AALP_AA8G365700, AALP_AA6G011800, AALP_AA5G146900, AALP_AA3G211800, AALP_AA3G025900, AALP_AA5G179000, AALP_AA3G093200, AALP_AA3G175600, AALP_AA8G415700, AALP_AA2G102700, AALP_AA5G046000, AALP_AA5G164700, AALP_AA1G248200, AALP_AA2G247500, AALP_AA4G036500, AALP_AA3G038800, AALP_AA7G013000,
AALP_AA7G233300, AALP_AA6G102600, AALP_AA5G144000, AALP_AA7G233100, AALP_AA3G175000, AALP_AA8G146400, AALP_AA6G297000, AALP_AA5G144400, AALP_AA6G034200, AALP_AA3G109900, AALP_AA1G123200, AALP_AA5G147000, AALP_AA3G157200, AALP_AA8G435700, AALP_AA8G448400, AALP_AA8G210500, AALP_AA6G146500, AALP_AA3G192800, AALP_AA8G374300, AALP_AA5G190000, AALP_AA8G102200, AALP_AA8G261400, AALP_AA4G080400, AALP_AA3G082500, AALP_AA1G244800,
AALP_AA4G109500, AALP_AA8G349400, AALP_AA4G136500, AALP_AA4G247000, AALP_AAs73268U000100, AALP_AA2G157400, AALP_AA4G085600, AALP_AA6G046700, AALP_AA1G078600, AALP_AA8G349200, AALP_AA3G153600, AALP_AA8G004400, AALP_AA8G156700, AALP_AA4G270600, AALP_AA3G011300, AALP_AA8G378400, AALP_AA1G201600, AALP_AA3G273900, AALP_AA3G245100, AALP_AA1G071500, AALP_AA5G144300, AALP_AAs63430U000100, AALP_AA8G450100, AALP_AA3G220400, AALP_AA3G195900,
AALP_AA1G003000, AALP_AA1G210000, AALP_AA5G267600, AALP_AAs61459U000200, AALP_AA4G140200, AALP_AA8G011500, AALP_AA6G254700, AALP_AA7G049000, AALP_AA8G252200, AALP_AA6G349700, AALP_AA2G166500, AALP_AA8G167300, AALP_AA7G113800, AALP_AA8G076800, AALP_AA3G144800, AALP_AA6G107000, AALP_AA1G239400, AALP_AA6G280300, AALP_AA8G511400, AALP_AA5G208500, AALP_AA3G180500, AALP_AA1G153100, AALP_AA8G068800, AALP_AA4G246900, AALP_AA6G181000,
AALP_AA8G130800, AALP_AA8G046000, AALP_AA1G153000, AALP_AA3G011400, AALP_AA3G235600, AALP_AA1G214900, AALP_AA4G235900, AALP_AA8G083300, AALP_AA5G021300, AALP_AA4G105400, AALP_AA1G024100, AALP_AA8G004800, AALP_AA5G279400, AALP_AA4G220900, AALP_AA8G505600, AALP_AA5G139200, AALP_AA8G066300, AALP_AA1G181100, AALP_AA3G207800, AALP_AA3G207900, AALP_AA5G139100, AALP_AA2G031100, AALP_AA2G219000, AALP_AA3G026100, AALP_AA1G045800,
AALP_AA7G070700, AALP_AA3G232500, AALP_AA4G265400, AALP_AA6G016500, AALP_AA1G075000, AALP_AA1G040000, AALP_AA8G374400, AALP_AA1G210900, AALP_AA4G045700, AALP_AAs55729U000200, AALP_AA1G286200, AALP_AA8G435800, AALP_AA1G107600, AALP_AA4G167700, AALP_AA1G232200, AALP_AA2G128600, AALP_AA3G019800, AALP_AA4G122500, AALP_AA3G226500, AALP_AA1G030000, AALP_AA2G058500, AALP_AA8G046400, AALP_AA3G187200, AALP_AA8G376600, AALP_AA5G084200,
AALP_AA8G017900, AALP_AA3G341600, AALP_AA7G125200, AALP_AA1G065700, AALP_AA8G337900, AALP_AA4G259200, AALP_AA8G013800, AALP_AA8G011000, AALP_AAs39140U000400, AALP_AA2G035400, AALP_AA2G190400, AALP_AAs45999U001600, AALP_AA8G416100, AALP_AA1G134400, AALP_AA6G015200, AALP_AA5G169700, AALP_AA1G085500, AALP_AA4G165100, AALP_AAs39140U000500, AALP_AA6G312900, AALP_AA2G015700, AALP_AA8G266700, AALP_AA1G279700, AALP_AA8G418400, AALP_AA5G133100,
AALP_AA6G162000, AALP_AA8G265400, AALP_AA3G264300, AALP_AA7G269900, AALP_AA8G450200, AALP_AA1G292300, AALP_AA4G176600, AALP_AA5G012600, AALP_AA6G224300, AALP_AA8G023700, AALP_AA1G001600, AALP_AA3G216000, AALP_AA1G232100, AALP_AA7G036600, AALP_AAs49431U000300, AALP_AA3G164200, AALP_AA8G181400
